KBase model GCF_000517445.1: Lipopolysaccharide Biosynthesis / Recycling
Organism: Thermococcus paralvinellae
10 reactions.
The model file names no subsystems; reactions are grouped by the subsystem or pathway that their identifiers have in BiGG, VMH, KEGG or MetaCyc, so a group may be only a fragment of its pathway.

1. LPS heptose kinase I (LPS core synthesis)
   ATP + heptosyl-heptosyl-kdo2-lipidA -> ADP + 4 H+ + phospho-heptosyl-heptosyl-kdo2-lipidA  (cytosol)

2. heptosyltransferase III (LPS core synthesis)
   ADP-L-glycero-D-manno-heptose + phospho-heptosyl-heptosyl-kdo2-lipidA -> ADP + heptosyl-phospho-heptosyl-heptosyl-kdo2-lipidA  (cytosol)

3. LPS heptose kinase II (LPS core synthesis)
   ATP + heptosyl-phospho-heptosyl-heptosyl-kdo2-lipidA -> ADP + H+ + phospho-heptosyl-phospho-heptosyl-heptosyl-kdo2-lipidA  (cytosol)

4. 3-deoxy-D-manno-octulosonic acid transferase III (LPS core biosynthesis)
   CMP-KDO + phospho-heptosyl-phospho-heptosyl-heptosyl-kdo2-lipidA -> CMP + H+ + kdo-phospho-heptosyl-phospho-heptosyl-heptosyl-kdo2-lipidA  (cytosol)

5. rhamnosyltransferase I (LPS core biosynthesis)
   4 H+ + dTDP-rhamnose + kdo-phospho-heptosyl-phospho-heptosyl-heptosyl-kdo2-lipidA -> dTDP + inner core oligosaccharide lipid A  (cytosol)

6. glucosyltransferase I (LPS core synthesis)
   UDP-glucose + inner core oligosaccharide lipid A -> UDP + 4 H+ + glucosyl-inner core oligosaccharide lipid A  (cytosol)

7. galactosyltransferase I (LPS core synthesis)
   UDP-glucose + glucosyl-inner core oligosaccharide lipid A -> UDP + galactosyl-glucosyl-inner core oligosaccharide lipid A  (cytosol)

8. glucosyltransferase II (LPS core synthesis)
   UDP-glucose + galactosyl-glucosyl-inner core oligosaccharide lipid A -> UDP + glucosyl-galactosyl-glucosyl-inner core oligosaccharide lipid A  (cytosol)

9. glucosyltransferase III (LPS core synthesis)
   UDP-glucose + glucosyl-galactosyl-glucosyl-inner core oligosaccharide lipid A -> UDP + glucosyl-glucosyl-galactosyl-glucosyl-inner core oligosaccharide lipid A  (cytosol)

10. heptosyltransferase IV (LPS core synthesis)
   ADP-L-glycero-D-manno-heptose + glucosyl-glucosyl-galactosyl-glucosyl-inner core oligosaccharide lipid A -> ADP + core oligosaccharide lipid A  (cytosol)